UDP-N-acetyl-alpha-D-glucosamine biosynthesis in Pseudoxanthomonas broegbernensis

Class: Nucleotide-sugar biosynthesis. Proteins placed by automatic annotation (unreviewed entries).

Sub-pathway: UDP-N-acetyl-alpha-D-glucosamine from N-acetyl-alpha-D-glucosamine 1-phosphate
Step 1 of 1: UDP-N-acetylglucosamine diphosphorylase (EC 2.7.7.23); glucosamine-1-phosphate N-acetyltransferase (EC 2.3.1.157). Genes: glmU (B1992_07090, A0A7V8GMS1)
  N-acetyl-alpha-D-glucosamine 1-phosphate + UTP + H(+) = UDP-N-acetyl-alpha-D-glucosamine + diphosphate [RHEA:13509]
  alpha-D-glucosamine 1-phosphate + acetyl-CoA = N-acetyl-alpha-D-glucosamine 1-phosphate + CoA + H(+) [RHEA:13725]
